Purine nucleoside salvage in Solitalea longa

Class: Purine metabolism. Proteins placed by automatic annotation (unreviewed entries).

Other members. Genes: C3K47_17405 (A0A2S4ZXE4)
